L-valine biosynthesis in Rhodanobacter glycinis

Class: Amino-acid biosynthesis. Proteins placed by automatic annotation (unreviewed entries).

Sub-pathway: L-valine from pyruvate
Step 1 of 4: acetolactate synthase (EC 2.2.1.6). Genes: SAMN05192579_102286 (A0A1I3Z9N9), SAMN05192579_102285 (A0A1I3Z9Z7), ilvB (EAH88_02760, A0A502CJM9), ilvN (EAH88_02755, A0A502FE60)
  2 pyruvate + H(+) = (2S)-2-acetolactate + CO2 [RHEA:25249]
Step 2 of 4: ketol-acid reductoisomerase (NADP(+)) (EC 1.1.1.86); ketol-acid reductoisomerase [NAD(P)(+)] (EC 1.1.1.383). Genes: ilvC (SAMN05192579_102283, A0A1I3Z9X9), ilvC (EAH88_02765, A0A502CHE1)
  (2R)-2,3-dihydroxy-3-methylbutanoate + NADP(+) = (2S)-2-acetolactate + NADPH + H(+) [RHEA:22068]
  (2R,3R)-2,3-dihydroxy-3-methylpentanoate + NADP(+) = (S)-2-ethyl-2-hydroxy-3-oxobutanoate + NADPH + H(+) [RHEA:13493]
Step 3 of 4: dihydroxy-acid dehydratase (EC 4.2.1.9). Genes: ilvD (SAMN05192579_11510, A0A1I4F344), ilvD (EAH88_02770, A0A502CFM2)
  (2R)-2,3-dihydroxy-3-methylbutanoate = 3-methyl-2-oxobutanoate + H2O [RHEA:24809]
  (2R,3R)-2,3-dihydroxy-3-methylpentanoate = (S)-3-methyl-2-oxopentanoate + H2O [RHEA:27694]
Step 4 of 4: branched-chain-amino-acid transaminase (EC 2.6.1.42). Genes: ilvE (EAH88_04485, A0A502CGA9)
  L-leucine + 2-oxoglutarate = 4-methyl-2-oxopentanoate + L-glutamate [RHEA:18321]
  L-isoleucine + 2-oxoglutarate = (S)-3-methyl-2-oxopentanoate + L-glutamate [RHEA:24801]
  L-valine + 2-oxoglutarate = 3-methyl-2-oxobutanoate + L-glutamate [RHEA:24813]
Step 4 of 4: branched-chain-amino-acid transaminase (EC 2.6.1.42). Genes: ilvE (EAH88_02790, A0A502CFT3)
  L-valine + 2-oxoglutarate = 3-methyl-2-oxobutanoate + L-glutamate [RHEA:24813]
  L-leucine + 2-oxoglutarate = 4-methyl-2-oxopentanoate + L-glutamate [RHEA:18321]
  L-isoleucine + 2-oxoglutarate = (S)-3-methyl-2-oxopentanoate + L-glutamate [RHEA:24801]
Step 4 of 4: branched-chain-amino-acid transaminase (EC 2.6.1.42). Genes: ilvE (SAMN05192579_102279, A0A1I3Z9E0), ilvE (SAMN05192579_11010, A0A1I4DUV3)
  L-valine + 2-oxoglutarate = 3-methyl-2-oxobutanoate + L-glutamate [RHEA:24813]
  L-isoleucine + 2-oxoglutarate = (S)-3-methyl-2-oxopentanoate + L-glutamate [RHEA:24801]
  L-leucine + 2-oxoglutarate = 4-methyl-2-oxopentanoate + L-glutamate [RHEA:18321]
